Protein homeostasis > ubiquitin-proteasome system > membrane-associated protein degradation > ER-associated protein degradation (ERAD) > HRD1 E3 ubiquitin ligase complex > associated plant-specific component EBS7
Oryza sativa ssp. japonica, MapMan bin assignment (PLAZA 5.0)

Identifier: 19.2.4.2.1.5
Parent bin: Protein homeostasis > ubiquitin-proteasome system > membrane-associated protein degradation > ER-associated protein degradation (ERAD) > HRD1 E3 ubiquitin ligase complex

Genes assigned to this bin (1):
- LOC4336920 (uncharacterized LOC4336920)
